Organism: Eggerthella lenta DSM 2243, genome GCF_000024265.1 (Actinomycetota); 9 of 18 orthologous groups of one pathway present.

- GpsA, Glycerol-3-phosphate dehydrogenase (COG0240; EC 1.1.1.94): ELEN_RS06695 (WP_015760535.1, 333 aa)
  (1) sn-glycerol 3-phosphate + NAD(+) = dihydroxyacetone phosphate + NADH + H(+). (2) sn-glycerol 3-phosphate + NADP(+) = dihydroxyacetone phosphate + NADPH + H(+)
- DAK1, Dihydroxyacetone kinase (COG2376; EC 2.7.1.29;EC 2.7.1.121): ELEN_RS06115 (WP_015760481.1, 213 aa), ELEN_RS06120 (WP_015760482.1, 332 aa)
  dihydroxyacetone + ATP = dihydroxyacetone phosphate + ADP + H(+); dihydroxyacetone + phosphoenolpyruvate = dihydroxyacetone phosphate + pyruvate
- Dxr, 1-deoxy-D-xylulose 5-phosphate reductoisomerase (COG0743; EC 1.1.1.267): ELEN_RS12380 (WP_015761205.1, 415 aa)
  2-C-methyl-D-erythritol 4-phosphate + NADP(+) = 1-deoxy-D-xylulose 5-phosphate + NADPH + H(+)
- IspA, Geranylgeranyl pyrophosphate synthase (COG0142; EC 2.5.1.10): ELEN_RS02890 (WP_009306187.1, 349 aa)
  isopentenyl diphosphate + (2E)-geranyl diphosphate = (2E,6E)-farnesyl diphosphate + diphosphate
- IspD, 2-C-methyl-D-erythritol 4-phosphate cytidylyltransferase (COG1211; EC 2.7.7.60): ELEN_RS11225 (WP_009306417.1, 280 aa)
  2-C-methyl-D-erythritol 4-phosphate + CTP + H(+) = 4-CDP-2-C-methyl-D-erythritol + diphosphate
- IspE, 4-diphosphocytidyl-2-C-methyl-D-erythritol 2-phosphate synthase (COG1947; EC 2.7.1.148): ELEN_RS00480 (WP_009305667.1, 333 aa)
  4-CDP-2-C-methyl-D-erythritol + ATP = 4-CDP-2-C-methyl-D-erythritol 2-phosphate + ADP + H(+)
- IspF, 2-C-methyl-D-erythritol 2,4-cyclodiphosphate synthase (COG0245; EC 4.6.1.12): ELEN_RS11220 (WP_009306416.1, 174 aa)
  4-CDP-2-C-methyl-D-erythritol 2-phosphate = 2-C-methyl-D-erythritol 2,4-cyclic diphosphate + CMP
- IspG, 4-hydroxy-3-methylbut-2-enyl diphosphate synthase IspG/GcpE (COG0821; EC 1.17.7.1;EC 1.17.7.3): ELEN_RS12360 (WP_015761201.1, 355 aa)
  (2E)-4-hydroxy-3-methylbut-2-enyl diphosphate + 2 oxidized [2Fe-2S]-[ferredoxin] + H2O = 2-C-methyl-D-erythritol 2,4-cyclic diphosphate + 2 reduced [2Fe-2S]-[ferredoxin] + H(+); (2E)-4-hydroxy-3-methylbut-2-enyl diphosphate + oxidized [flavodoxin] + H2O + 2 H(+) = 2-C-methyl-D-erythritol 2,4-cyclic diphosphate + reduced [flavodoxin]
- IspH, 4-Hydroxy-3-methylbut-2-enyl diphosphate reductase IspH (COG0761; EC 1.17.7.4): ELEN_RS06675 (WP_015760533.1, 278 aa)
  (1) isopentenyl diphosphate + 2 oxidized [2Fe-2S]-[ferredoxin] + H2O = (2E)-4-hydroxy-3-methylbut-2-enyl diphosphate + 2 reduced [2Fe-2S]-[ferredoxin] + 2 H(+). (2) dimethylallyl diphosphate + 2 oxidized [2Fe-2S]-[ferredoxin] + H2O = (2E)-4-hydroxy-3-methylbut-2-enyl diphosphate + 2 reduced [2Fe-2S]-[ferredoxin] + 2 H(+)
Not found in this genome: GlpA (COG0578), GldA (COG0371), PksG (COG3425), HMG1 (COG1257), ERG12 (COG1577), ERG8 (COG3890), MVD1 (COG3407), Idi (COG1443), LldD (COG1304)

Pathway or system: Isoprenoid biosynthesis.
